DTTP biosynthesis in Glarea lozoyensis ATCC 20868

Class: Pyrimidine metabolism. Proteins placed by automatic annotation (unreviewed entries).

Member: thymidylate synthase (EC 2.1.1.45). Genes: GLAREA_02533 (S3CLK1)
  dUMP + (6R)-5,10-methylene-5,6,7,8-tetrahydrofolate = 7,8-dihydrofolate + dTMP [RHEA:12104]
